Organism: Oryza sativa Japonica Group
Source: MapMan bin assignment (MapMan store resource 541)

Biosynthesis (18):
- LOC4341571 (probable glucomannan 4-beta-mannosyltransferase 9)
- LOC4343994 (probable glucomannan 4-beta-mannosyltransferase 7)
- LOC_Os03g26044
- LOC4340943 (cellulose synthase-like protein D5)
- LOC4350696 (probable glycosyltransferase 6)
- LOC4347473 (protein MANNAN SYNTHESIS-RELATED 1)
- LOC4348586 (probable glucomannan 4-beta-mannosyltransferase 2)
- LOC4339895 (cellulose synthase-like protein D2)
- LOC_Os08g33740
- LOC4344719 (probable mixed-linked glucan synthase 6)
- LOC9271833 (cellulose synthase-like protein D3)
- LOC4340570 (probable glucomannan 4-beta-mannosyltransferase 3)
- LOC4331764 (probable glucomannan 4-beta-mannosyltransferase 4)
- LOC4328585 (glucomannan 4-beta-mannosyltransferase 1-like)
- LOC4349505 (cellulose synthase-like protein D1)
- LOC_Os02g51060
- LOC4330569 (probable glycosyltransferase 7)
- LOC107276048 (cellulose synthase-like protein D4)

Modification and degradation (11):
LOC107276043, LOC4326178, LOC4327860, LOC4330839, LOC4334653, LOC4338111, LOC4340863, LOC4341180, LOC4349615, LOC9266557, LOC9271116

MapMan bin: Cell wall organisation > hemicellulose > heteromannan
Identifier: 21.2.3
Parent bin: Cell wall organisation > hemicellulose
Child terms with annotated genes: Cell wall organisation > hemicellulose > heteromannan > biosynthesis (18); Cell wall organisation > hemicellulose > heteromannan > modification and degradation (11)
